Biosynthesis of unsaturated fatty acids - Lineus longissimus (bootlace worm)
KEGG pathway llon01040
Organism: Lineus longissimus (bootlace worm) (Eukaryotes > Animals > other Protostomes > Ribbon worms)
Genes are placed on KEGG's reference pathway by orthology. The organism may not use every step.
Class: Metabolism > Lipid metabolism

beta-Oxidation, peroxisome, VLCFA (module M00861, partly present):
1) (6Z,9Z,12Z,15Z,18Z,21Z)-Tetracosahexaenoyl-CoA => (2E,6Z,9Z,12Z,15Z,18Z,21Z)-Tetracosaheptaenoyl-CoA. Reaction R07934. No gene is listed for this step.
2) (2E,6Z,9Z,12Z,15Z,18Z,21Z)-Tetracosaheptaenoyl-CoA => (3R,6Z,9Z,12Z,15Z,18Z,21Z)-3-Hydroxytetracosahexaenoyl-CoA. (3R,6Z,9Z,12Z,15Z,18Z,21Z)-3-Hydroxytetracosahexaenoyl-CoA <=> (2E,6Z,9Z,12Z,15Z,18Z,21Z)-Tetracosaheptaenoyl-CoA + H2O (R07935, EC 4.2.1.119). Catalysed by (3R)-3-hydroxyacyl-CoA dehydrogenase / 3a,7a,12a-trihydroxy-5b-cholest-24-enoyl-CoA hydratase / enoyl-CoA hydratase 2: 135503599.
3) (3R,6Z,9Z,12Z,15Z,18Z,21Z)-3-Hydroxytetracosahexaenoyl-CoA => (6Z,9Z,12Z,15Z,18Z,21Z)-3-Oxotetracosahexaenoyl-CoA. (3R,6Z,9Z,12Z,15Z,18Z,21Z)-3-Hydroxytetracosahexaenoyl-CoA + NAD+ <=> (6Z,9Z,12Z,15Z,18Z,21Z)-3-Oxotetracosahexaenoyl-CoA + NADH + H+ (R07936, EC 1.1.1.-). Catalysed by (3R)-3-hydroxyacyl-CoA dehydrogenase / 3a,7a,12a-trihydroxy-5b-cholest-24-enoyl-CoA hydratase / enoyl-CoA hydratase 2: 135503599.
4) (6Z,9Z,12Z,15Z,18Z,21Z)-3-Oxotetracosahexaenoyl-CoA => (4Z,7Z,10Z,13Z,16Z,19Z)-Docosahexaenoyl-CoA. (4Z,7Z,10Z,13Z,16Z,19Z)-Docosahexaenoyl-CoA + Acetyl-CoA <=> CoA + (6Z,9Z,12Z,15Z,18Z,21Z)-3-Oxotetracosahexaenoyl-CoA (R07937, EC 2.3.1.176). Catalysed by sterol carrier protein 2: 135486271, 135486614.
5) New starting compound: (6Z,9Z,12Z,15Z,18Z)-Tetracosapentaenoyl-CoA => (2E,6Z,9Z,12Z,15Z,18Z)-Tetracosahexaenoyl-CoA. Reaction R07950. No gene is listed for this step.
6) (2E,6Z,9Z,12Z,15Z,18Z)-Tetracosahexaenoyl-CoA => (3R,6Z,9Z,12Z,15Z,18Z)-3-Hydroxytetracosapentaenoyl-CoA. (3R,6Z,9Z,12Z,15Z,18Z)-3-Hydroxytetracosapentaenoyl-CoA <=> (2E,6Z,9Z,12Z,15Z,18Z)-Tetracosahexaenoyl-CoA + H2O (R07951, EC 4.2.1.119). Catalysed by (3R)-3-hydroxyacyl-CoA dehydrogenase / 3a,7a,12a-trihydroxy-5b-cholest-24-enoyl-CoA hydratase / enoyl-CoA hydratase 2: 135503599.
7) (3R,6Z,9Z,12Z,15Z,18Z)-3-Hydroxytetracosapentaenoyl-CoA => (6Z,9Z,12Z,15Z,18Z)-3-Oxotetracosapentaenoyl-CoA. (3R,6Z,9Z,12Z,15Z,18Z)-3-Hydroxytetracosapentaenoyl-CoA + NAD+ <=> (6Z,9Z,12Z,15Z,18Z)-3-Oxotetracosapentaenoyl-CoA + NADH + H+ (R07952, EC 1.1.1.-). Catalysed by (3R)-3-hydroxyacyl-CoA dehydrogenase / 3a,7a,12a-trihydroxy-5b-cholest-24-enoyl-CoA hydratase / enoyl-CoA hydratase 2: 135503599.
8) (6Z,9Z,12Z,15Z,18Z)-3-Oxotetracosapentaenoyl-CoA => (4Z,7Z,10Z,13Z,16Z)-Docosapentaenoyl-CoA. (4Z,7Z,10Z,13Z,16Z)-Docosapentaenoyl-CoA + Acetyl-CoA <=> CoA + (6Z,9Z,12Z,15Z,18Z)-3-Oxotetracosapentaenoyl-CoA (R07953, EC 2.3.1.176). Catalysed by sterol carrier protein 2: 135486271, 135486614.

Further reactions:
* Palmitoyl-CoA => Hexadecanoic acid. Palmitoyl-CoA + H2O <=> CoA + Hexadecanoic acid (R01274, EC 3.1.2.2). Catalysed by acyl-coenzyme A thioesterase 7: 135496822.
* Palmitoyl-CoA => 3-Oxostearoyl-CoA + CO2 + CoA. Malonyl-CoA + Palmitoyl-CoA <=> 3-Oxostearoyl-CoA + CoA + CO2 (R07758, EC 2.3.1.199). Catalysed by elongation of very long chain fatty acids protein 6: 135491066.
* 3-Oxostearoyl-CoA + NADPH + H+ => NADP+ + 3-Hydroxyoctadecanoyl-CoA. 3-Oxostearoyl-CoA + NADPH + H+ <=> 3-Hydroxyoctadecanoyl-CoA + NADP+ (R07759, EC 1.1.1.330). Catalysed by 17beta-estradiol 17-dehydrogenase / very-long-chain 3-oxoacyl-CoA reductase: 135492123.
* 3-Hydroxyoctadecanoyl-CoA => (2E)-Octadecenoyl-CoA. 3-Hydroxyoctadecanoyl-CoA <=> (2E)-Octadecenoyl-CoA + H2O (R07760, EC 4.2.1.134). Catalysed by very-long-chain (3R)-3-hydroxyacyl-CoA dehydratase: 135483448, 135502969.
* NADPH + H+ + (2E)-Octadecenoyl-CoA => Stearoyl-CoA. (2E)-Octadecenoyl-CoA + NADPH + H+ <=> Stearoyl-CoA + NADP+ (R07761, EC 1.3.1.93). Catalysed by very-long-chain enoyl-CoA reductase: 135487200.
* Stearoyl-CoA => Oleoyl-CoA. Stearoyl-CoA + 2 Ferrocytochrome b5 + Oxygen + 2 H+ <=> Oleoyl-CoA + 2 Ferricytochrome b5 + 2 H2O (R02222, EC 1.14.19.1). Catalysed by stearoyl-CoA desaturase (Delta-9 desaturase): 135494831.
* Oleoyl-CoA => (9Z)-Octadecenoic acid. Oleoyl-CoA + H2O <=> CoA + (9Z)-Octadecenoic acid (R08176, EC 3.1.2.2). Catalysed by acyl-coenzyme A thioesterase 7: 135496822.
* Linoleoyl-CoA => gamma-Linolenoyl-CoA. Linoleoyl-CoA + 2 Ferrocytochrome b5 + Oxygen + 2 H+ <=> gamma-Linolenoyl-CoA + 2 Ferricytochrome b5 + 2 H2O (R03814, EC 1.14.19.3). Catalysed by acyl-CoA 6-desaturase (Delta-6 desaturase): 135483848, 135499632, 135499848.
* gamma-Linolenoyl-CoA => (6Z,9Z,12Z)-Octadecatrienoic acid. gamma-Linolenoyl-CoA + H2O <=> CoA + (6Z,9Z,12Z)-Octadecatrienoic acid (R08181, EC 3.1.2.2). Catalysed by acyl-coenzyme A thioesterase 7: 135496822.
* Linoleoyl-CoA => Linoleate. Linoleoyl-CoA + H2O <=> CoA + Linoleate (R08177, EC 3.1.2.2). Catalysed by acyl-coenzyme A thioesterase 7: 135496822.
* (9Z,12Z,15Z)-Octadecatrienoyl-CoA => (6Z,9Z,12Z,15Z)-Octadecatetraenoyl-CoA. (9Z,12Z,15Z)-Octadecatrienoyl-CoA + 2 Ferrocytochrome b5 + Oxygen + 2 H+ <=> (6Z,9Z,12Z,15Z)-Octadecatetraenoyl-CoA + 2 Ferricytochrome b5 + 2 H2O (R07933, EC 1.14.19.3). Catalysed by acyl-CoA 6-desaturase (Delta-6 desaturase): 135483848, 135499632, 135499848.
* (9Z,12Z,15Z)-Octadecatrienoyl-CoA => (9Z,12Z,15Z)-Octadecatrienoic acid. (9Z,12Z,15Z)-Octadecatrienoyl-CoA + H2O <=> CoA + (9Z,12Z,15Z)-Octadecatrienoic acid (R08178, EC 3.1.2.2). Catalysed by acyl-coenzyme A thioesterase 7: 135496822.
* Oleoyl-CoA => (6Z,9Z)-Octadecadienoyl-CoA. Oleoyl-CoA + 2 Ferrocytochrome b5 + Oxygen + 2 H+ <=> (6Z,9Z)-Octadecadienoyl-CoA + 2 Ferricytochrome b5 + 2 H2O (R12167, EC 1.14.19.3). Catalysed by acyl-CoA 6-desaturase (Delta-6 desaturase): 135483848, 135499632, 135499848.
* Stearoyl-CoA => Octadecanoic acid. Stearoyl-CoA + H2O <=> CoA + Octadecanoic acid (R08174, EC 3.1.2.2). Catalysed by acyl-coenzyme A thioesterase 7: 135496822.
* (9Z,12Z,15Z,18Z,21Z)-Tetracosapentaenoyl-CoA => (6Z,9Z,12Z,15Z,18Z,21Z)-Tetracosahexaenoyl-CoA. (9Z,12Z,15Z,18Z,21Z)-Tetracosapentaenoyl-CoA + 2 Ferrocytochrome b5 + Oxygen + 2 H+ <=> (6Z,9Z,12Z,15Z,18Z,21Z)-Tetracosahexaenoyl-CoA + 2 Ferricytochrome b5 + 2 H2O (R11110, EC 1.14.19.3). Catalysed by acyl-CoA 6-desaturase (Delta-6 desaturase): 135483848, 135499632, 135499848.
* (9Z,12Z,15Z,18Z)-Tetracosatetraenoyl-CoA => (6Z,9Z,12Z,15Z,18Z)-Tetracosapentaenoyl-CoA. (9Z,12Z,15Z,18Z)-Tetracosatetraenoyl-CoA + 2 Ferrocytochrome b5 + Oxygen + 2 H+ <=> (6Z,9Z,12Z,15Z,18Z)-Tetracosapentaenoyl-CoA + 2 Ferricytochrome b5 + 2 H2O (R11111, EC 1.14.19.3). Catalysed by acyl-CoA 6-desaturase (Delta-6 desaturase): 135483848, 135499632, 135499848.
* Icosenoyl-CoA => (8Z,11Z)-Icosadienoyl-CoA. Icosenoyl-CoA + 2 Ferrocytochrome b5 + Oxygen + 2 H+ <=> (8Z,11Z)-Icosadienoyl-CoA + 2 Ferricytochrome b5 + 2 H2O (R12168, EC 1.14.19.3). Catalysed by acyl-CoA 6-desaturase (Delta-6 desaturase): 135483848, 135499632, 135499848.
* (11Z,14Z,17Z)-Icosatrienoyl-CoA => (8Z,11Z,14Z,17Z)-Icosatetraenoyl-CoA. (11Z,14Z,17Z)-Icosatrienoyl-CoA + 2 Ferrocytochrome b5 + Oxygen + 2 H+ <=> (8Z,11Z,14Z,17Z)-Icosatetraenoyl-CoA + 2 Ferricytochrome b5 + 2 H2O (R12170, EC 1.14.19.3). Catalysed by acyl-CoA 6-desaturase (Delta-6 desaturase): 135483848, 135499632, 135499848.
* (11Z,14Z)-Icosadienoyl-CoA => 8,11,14-Eicosatrienoyl-CoA. (11Z,14Z)-Icosadienoyl-CoA + 2 Ferrocytochrome b5 + Oxygen + 2 H+ <=> 8,11,14-Eicosatrienoyl-CoA + 2 Ferricytochrome b5 + 2 H2O (R12171, EC 1.14.19.3). Catalysed by acyl-CoA 6-desaturase (Delta-6 desaturase): 135483848, 135499632, 135499848.
* Palmitoyl-CoA => Sapienoyl-CoA. Palmitoyl-CoA + 2 Ferrocytochrome b5 + Oxygen + 2 H+ <=> Sapienoyl-CoA + 2 Ferricytochrome b5 + 2 H2O (R12172, EC 1.14.19.3). Catalysed by acyl-CoA 6-desaturase (Delta-6 desaturase): 135483848, 135499632, 135499848.
* Palmitoyl-CoA => Palmitoleoyl-CoA. Palmitoyl-CoA + 2 Ferrocytochrome b5 + Oxygen + 2 H+ <=> Palmitoleoyl-CoA + 2 Ferricytochrome b5 + 2 H2O (R12173, EC 1.14.19.1). Catalysed by stearoyl-CoA desaturase (Delta-9 desaturase): 135494831.

Other genes on the map:
* 135482674: very long chain fatty acid elongase 4-like [K10249; EC 2.3.1.199]
* 135485872: very long chain fatty acid elongase 4-like isoform X1 [K10249; EC 2.3.1.199]
* 135488013: very long chain fatty acid elongase 1-like [K10249; EC 2.3.1.199]
* 135492167: very long chain fatty acid elongase 4-like isoform X1 [K10249; EC 2.3.1.199]
* 135492272: very long chain fatty acid elongase 4-like [K10249; EC 2.3.1.199]
* 135499013: very long chain fatty acid elongase 1-like [K10249; EC 2.3.1.199]
* 135499036: very long chain fatty acid elongase 1-like [K10249; EC 2.3.1.199]
* 135499057: very long chain fatty acid elongase 1-like [K10249; EC 2.3.1.199]
* 135485900: very long chain fatty acid elongase 7-like [K10250; EC 2.3.1.199]
* 135485901: very long chain fatty acid elongase AAEL008004-like [K10250; EC 2.3.1.199]
* 135482795: peroxisomal acyl-coenzyme
* 135485133: peroxisomal acyl-coenzyme
* 135502773: peroxisomal acyl-coenzyme
* 135492694: peroxisomal succinyl-coenzyme
* 135492931: acyl-coenzyme

Modules complete in this genome:
* Fatty acid elongation in endoplasmic reticulum (M00415)
